Organism: Solanum tuberosum
Source: MapMan bin assignment (Mercator4 v7, UniTato)

1 (1):
Soltu.DM.07G020020

Protein *(BUB3) (2):
Soltu.DM.01G046550 Soltu.DM.05G000320

Protein *(MAD1) (1):
Soltu.DM.01G042040

Protein *(MAD2) (1):
Soltu.DM.05G010760

Protein *(BMF2) (1):
Soltu.DM.04G038160

Protein *(BMF3) (1):
Soltu.DM.06G010120

7 (1):
Soltu.DM.11G010830

Protein *(TANMEI) (1):
Soltu.DM.11G002720

Protein *(RAD17) (1):
Soltu.DM.06G017450

MapMan bin: Cell division > cell cycle organisation > sister chromatid separation > spindle assembly checkpoint machinery
Identifier: 12.2.5.5
Parent bin: Cell division > cell cycle organisation > sister chromatid separation
Child terms with annotated genes: 12 > 2 > 5 > 5 > 1 (1); Cell division > cell cycle organisation > sister chromatid separation > spindle assembly checkpoint machinery > checkpoint protein *(BUB3) (2); Cell division > cell cycle organisation > sister chromatid separation > spindle assembly checkpoint machinery > checkpoint protein *(MAD1) (1); Cell division > cell cycle organisation > sister chromatid separation > spindle assembly checkpoint machinery > checkpoint protein *(MAD2) (1); Cell division > cell cycle organisation > sister chromatid separation > spindle assembly checkpoint machinery > checkpoint protein *(BMF2) (1); Cell division > cell cycle organisation > sister chromatid separation > spindle assembly checkpoint machinery > checkpoint protein *(BMF3) (1); 12 > 2 > 5 > 5 > 7 (1); Cell division > cell cycle organisation > sister chromatid separation > spindle assembly checkpoint machinery > checkpoint protein *(TANMEI) (1); Cell division > cell cycle organisation > sister chromatid separation > spindle assembly checkpoint machinery > checkpoint protein *(RAD17) (1)
